EMBL GEMs Streptomyces griseofuscus NRRL B 5429: Membrane Lipid Metabolism
Organism: Streptomyces griseofuscus NRRL B 5429
51 reactions and 35 genes.
The model file names no subsystems; reactions are grouped by the subsystem or pathway that their identifiers have in BiGG, VMH, KEGG or MetaCyc, so a group may be only a fragment of its pathway.

- Butanoyl-CoA + Flavin adenine dinucleotide oxidized ⇌ Crotonoyl-CoA + Flavin adenine dinucleotide reduced in the cytosol. Acyl-CoA dehydrogenase (butanoyl-CoA) (EC 1.3.99.3), encoded by HEP81_RS18830 [WP_037650211_1] or HEP81_RS28615 [WP_037653198_1] or HEP81_RS10415 [WP_037654290_1] or HEP81_RS06935 [WP_037654725_1] or HEP81_RS34570 [WP_037655742_1] or HEP81_RS30195 [WP_037658349_1] or HEP81_RS21660 [WP_037662151_1] or WP_078967601.1.
- (S)-3-Hydroxybutanoyl-CoA ⇌ Crotonoyl-CoA + H2O in the cytosol. 3-hydroxyacyl-CoA dehydratase (3-hydroxybutanoyl-CoA) (EC 4.2.1.55), encoded by HEP81_RS09700 [WP_037655382_1] or HEP81_RS34785 [WP_037655677_1] or HEP81_RS15075 [WP_037656145_1] or HEP81_RS12830 [WP_037657165_1] or WP_037662171.1.
- Flavin adenine dinucleotide oxidized + Hexanoyl-CoA (n-C6:0CoA) ⇌ Flavin adenine dinucleotide reduced + Trans-Hex-2-enoyl-CoA in the cytosol. Acyl-CoA dehydrogenase (hexanoyl-CoA) (EC 1.3.99.3), encoded by HEP81_RS18830 [WP_037650211_1] or HEP81_RS28615 [WP_037653198_1] or HEP81_RS10415 [WP_037654290_1] or HEP81_RS06935 [WP_037654725_1] or HEP81_RS34570 [WP_037655742_1] or HEP81_RS30195 [WP_037658349_1] or HEP81_RS21660 [WP_037662151_1] or WP_078967601.1.
- (S)-3-Hydroxyhexanoyl-CoA ⇌ H2O + Trans-Hex-2-enoyl-CoA in the cytosol. 3-hydroxyacyl-CoA dehydratase (3-hydroxyhexanoyl-CoA) (EC 4.2.1.74), encoded by HEP81_RS09700 [WP_037655382_1] or HEP81_RS34785 [WP_037655677_1] or HEP81_RS15075 [WP_037656145_1] or HEP81_RS12830 [WP_037657165_1] or HEP81_RS00065 [WP_037661866_1] or WP_037662171.1.
- Flavin adenine dinucleotide oxidized + Octanoyl-CoA (n-C8:0CoA) ⇌ Flavin adenine dinucleotide reduced + Trans-Oct-2-enoyl-CoA in the cytosol. Acyl-CoA dehydrogenase (octanoyl-CoA) (EC 1.3.99.3), encoded by HEP81_RS18830 [WP_037650211_1] or HEP81_RS28615 [WP_037653198_1] or HEP81_RS10415 [WP_037654290_1] or HEP81_RS34570 [WP_037655742_1] or HEP81_RS30195 [WP_037658349_1] or HEP81_RS21660 [WP_037662151_1] or WP_078967601.1.
- (S)-3-Hydroxyoctanoyl-CoA ⇌ H2O + Trans-Oct-2-enoyl-CoA in the cytosol. 3-hydroxyacyl-CoA dehydratase (3-hydroxyoctanoyl-CoA) (EC 4.2.1.74), encoded by HEP81_RS09700 [WP_037655382_1] or HEP81_RS34785 [WP_037655677_1] or HEP81_RS15075 [WP_037656145_1] or HEP81_RS12830 [WP_037657165_1] or HEP81_RS00065 [WP_037661866_1] or WP_037662171.1.
- Dodecanoyl-CoA (n-C12:0CoA) + Flavin adenine dinucleotide oxidized → Trans-Dodec-2-enoyl-CoA + Flavin adenine dinucleotide reduced in the cytosol. Acyl-CoA dehydrogenase (dodecanoyl-CoA) (EC 1.3.99.3), encoded by HEP81_RS18830 [WP_037650211_1] or HEP81_RS28615 [WP_037653198_1] or HEP81_RS10415 [WP_037654290_1] or HEP81_RS34570 [WP_037655742_1] or HEP81_RS30195 [WP_037658349_1] or HEP81_RS21660 [WP_037662151_1] or WP_078967601.1.
- (S)-3-Hydroxydodecanoyl-CoA ⇌ Trans-Dodec-2-enoyl-CoA + H2O in the cytosol. 3-hydroxyacyl-CoA dehydratase (3-hydroxydodecanoyl-CoA) (EC 4.2.1.74), encoded by HEP81_RS09700 [WP_037655382_1] or HEP81_RS34785 [WP_037655677_1] or HEP81_RS12830 [WP_037657165_1] or WP_037662171.1.
- Flavin adenine dinucleotide oxidized + Tetradecanoyl-CoA (n-C14:0CoA) ⇌ Flavin adenine dinucleotide reduced + Trans-Tetradec-2-enoyl-CoA in the cytosol. Acyl-CoA dehydrogenase (tetradecanoyl-CoA) (EC 1.3.99.3), encoded by HEP81_RS18830 [WP_037650211_1] or HEP81_RS28615 [WP_037653198_1] or HEP81_RS10415 [WP_037654290_1] or HEP81_RS34570 [WP_037655742_1] or HEP81_RS30195 [WP_037658349_1] or HEP81_RS21660 [WP_037662151_1] or WP_078967601.1.
- Tetradecenoyl-CoA (n-C14:1CoA) ⇌ Trans-Tetradec-2-enoyl-CoA in the cytosol. 3-cis-2-trans-enoyl-CoA isomerase (EC 5.3.3.8), encoded by HEP81_RS34785 [WP_037655677_1] or HEP81_RS12830 [WP_037657165_1] or WP_037662171.1.
- (S)-3-Hydroxytetradecanoyl-CoA ⇌ H2O + Trans-Tetradec-2-enoyl-CoA in the cytosol. 3-hydroxyacyl-CoA dehydratase (3-hydroxytetradecanoyl-CoA) (EC 4.2.1.74), encoded by HEP81_RS09700 [WP_037655382_1] or HEP81_RS34785 [WP_037655677_1] or HEP81_RS15075 [WP_037656145_1] or HEP81_RS12830 [WP_037657165_1] or HEP81_RS00065 [WP_037661866_1] or WP_037662171.1.
- Flavin adenine dinucleotide oxidized + Stearoyl-CoA (n-C18:0CoA) ⇌ Flavin adenine dinucleotide reduced + Trans-Octadec-2-enoyl-CoA in the cytosol. Acyl-CoA dehydrogenase (octadecanoyl-CoA), encoded by HEP81_RS18830 [WP_037650211_1] or HEP81_RS28615 [WP_037653198_1] or HEP81_RS10415 [WP_037654290_1] or HEP81_RS34570 [WP_037655742_1] or HEP81_RS30195 [WP_037658349_1] or HEP81_RS21660 [WP_037662151_1] or WP_078967601.1.
- Octadecenoyl-CoA (n-C18:1CoA) ⇌ Trans-Octadec-2-enoyl-CoA in the cytosol. 3-cis-2-trans-enoyl-CoA isomerase (EC 5.3.3.8), encoded by HEP81_RS34785 [WP_037655677_1] or HEP81_RS12830 [WP_037657165_1] or WP_037662171.1.
- (S)-3-Hydroxyoctadecanoyl-CoA ⇌ H2O + Trans-Octadec-2-enoyl-CoA in the cytosol. 3-hydroxyacyl-CoA dehydratase (3-hydroxyoctadecanoyl-CoA) (EC 4.2.1.134), encoded by HEP81_RS09700 [WP_037655382_1] or HEP81_RS34785 [WP_037655677_1] or HEP81_RS12830 [WP_037657165_1] or WP_037662171.1.
- Hexadecenoyl-CoA (n-C16:1CoA) ⇌ Trans-Hexadec-2-enoyl-CoA in the cytosol. 3-cis-2-trans-enoyl-CoA isomerase (EC 5.3.3.8), encoded by HEP81_RS34785 [WP_037655677_1] or HEP81_RS12830 [WP_037657165_1] or WP_037662171.1.
- Flavin adenine dinucleotide oxidized + Palmitoyl-CoA (n-C16:0CoA) ⇌ Flavin adenine dinucleotide reduced + Trans-Hexadec-2-enoyl-CoA in the cytosol. Acyl-CoA dehydrogenase (hexadecanoyl-CoA) (EC 1.3.99.3), encoded by HEP81_RS18830 [WP_037650211_1] or HEP81_RS28615 [WP_037653198_1] or HEP81_RS10415 [WP_037654290_1] or HEP81_RS34570 [WP_037655742_1] or HEP81_RS30195 [WP_037658349_1] or HEP81_RS21660 [WP_037662151_1] or WP_078967601.1.
- (S)-3-Hydroxyhexadecanoyl-CoA ⇌ H2O + Trans-Hexadec-2-enoyl-CoA in the cytosol. 3-hydroxyacyl-CoA dehydratase (3-hydroxyhexadecanoyl-CoA) (EC 4.2.1.74), encoded by HEP81_RS09700 [WP_037655382_1] or HEP81_RS34785 [WP_037655677_1] or HEP81_RS15075 [WP_037656145_1] or HEP81_RS12830 [WP_037657165_1] or HEP81_RS00065 [WP_037661866_1] or WP_037662171.1.
- 2 Acetyl-CoA ⇌ Acetoacetyl-CoA + Coenzyme A in the cytosol. Acetyl-CoA C-acetyltransferase (EC 2.3.1.9), encoded by HEP81_RS31830 [WP_037651301_1] or HEP81_RS26900 [WP_037656209_1] or HEP81_RS13125 [WP_037656463_1] or HEP81_RS05465 [WP_037657357_1] or HEP81_RS32170 [WP_037658069_1].
- Acetoacetyl-CoA + H+ + Nicotinamide adenine dinucleotide - reduced ⇌ (S)-3-Hydroxybutanoyl-CoA + Nicotinamide adenine dinucleotide in the cytosol. 3-hydroxyacyl-CoA dehydrogenase (acetoacetyl-CoA) (EC 1.1.1.35), encoded by HEP81_RS09700 [WP_037655382_1] or HEP81_RS13195 [WP_037656480_1].
- (S)-3-Hydroxybutanoyl-CoA + Nicotinamide adenine dinucleotide → Acetoacetyl-CoA + H+ + Nicotinamide adenine dinucleotide - reduced in the cytosol. 3-hydroxyacyl-CoA dehydrogenase (acetoacetyl-CoA) (EC 1.1.1.35), encoded by HEP81_RS09700 [WP_037655382_1].
- Acetoacetyl-CoA + Coenzyme A → 2 Acetyl-CoA in the cytosol. 3-ketoacyl-CoA thiolase (EC 2.3.1.9), encoded by HEP81_RS26900 [WP_037656209_1] or HEP81_RS32170 [WP_037658069_1].
- Acetyl-CoA + Butanoyl-CoA ⇌ 3-Oxohexanoyl-CoA + Coenzyme A in the cytosol. Acetyl-CoA C-acyltransferase (butanoyl-CoA) (r) (EC 2.3.1.9), encoded by HEP81_RS23430 [WP_037653566_1] or HEP81_RS26900 [WP_037656209_1] or HEP81_RS32170 [WP_037658069_1].
- 3-Oxohexanoyl-CoA + H+ + Nicotinamide adenine dinucleotide - reduced ⇌ (S)-3-Hydroxyhexanoyl-CoA + Nicotinamide adenine dinucleotide in the cytosol. 3-hydroxyacyl-CoA dehydrogenase (3-oxohexanoyl-CoA) (EC 1.1.1.35), encoded by HEP81_RS09700 [WP_037655382_1] or HEP81_RS13195 [WP_037656480_1].
- (S)-3-Hydroxyhexanoyl-CoA + Nicotinamide adenine dinucleotide → 3-Oxohexanoyl-CoA + H+ + Nicotinamide adenine dinucleotide - reduced in the cytosol. 3-hydroxyacyl-CoA dehydrogenase (3-oxohexanoyl-CoA) (EC 1.1.1.35), encoded by HEP81_RS09700 [WP_037655382_1].
- Acetyl-CoA + Hexanoyl-CoA (n-C6:0CoA) ⇌ 3-Oxooctanoyl-CoA + Coenzyme A in the cytosol. Acetyl-CoA C-acyltransferase (hexanoyl-CoA) (r) (EC 2.3.1.9), encoded by HEP81_RS23430 [WP_037653566_1] or HEP81_RS26900 [WP_037656209_1] or HEP81_RS32170 [WP_037658069_1].
- 3-Oxooctanoyl-CoA + H+ + Nicotinamide adenine dinucleotide - reduced ⇌ (S)-3-Hydroxyoctanoyl-CoA + Nicotinamide adenine dinucleotide in the cytosol. 3-hydroxyacyl-CoA dehydrogenase (3-oxooctanoyl-CoA) (EC 1.1.1.35), encoded by HEP81_RS09700 [WP_037655382_1] or HEP81_RS13195 [WP_037656480_1].
- (S)-3-Hydroxyoctanoyl-CoA + Nicotinamide adenine dinucleotide → 3-Oxooctanoyl-CoA + H+ + Nicotinamide adenine dinucleotide - reduced in the cytosol. 3-hydroxyacyl-CoA dehydrogenase (3-oxooctanoyl-CoA) (EC 1.1.1.35), encoded by HEP81_RS09700 [WP_037655382_1].
- Acetyl-CoA + Octanoyl-CoA (n-C8:0CoA) ⇌ 3-Oxodecanoyl-CoA + Coenzyme A in the cytosol. Acetyl-CoA C-acyltransferase (octanoyl-CoA) (r) (EC 2.3.1.9), encoded by HEP81_RS23430 [WP_037653566_1] or HEP81_RS26900 [WP_037656209_1] or HEP81_RS32170 [WP_037658069_1].
- 3-Oxodecanoyl-CoA + H+ + Nicotinamide adenine dinucleotide - reduced ⇌ (S)-3-Hydroxydecanoyl-CoA + Nicotinamide adenine dinucleotide in the cytosol. 3-hydroxyacyl-CoA dehydrogenase (3-oxodecanoyl-CoA) (EC 1.1.1.35), encoded by HEP81_RS09700 [WP_037655382_1] or HEP81_RS13195 [WP_037656480_1].
- (S)-3-Hydroxydecanoyl-CoA ⇌ Trans-Dec-2-enoyl-CoA + H2O in the cytosol. 3-hydroxyacyl-CoA dehydratase (3-hydroxydecanoyl-CoA) (EC 4.2.1.74), encoded by HEP81_RS09700 [WP_037655382_1] or HEP81_RS34785 [WP_037655677_1] or HEP81_RS15075 [WP_037656145_1] or HEP81_RS12830 [WP_037657165_1] or HEP81_RS00065 [WP_037661866_1] or WP_037662171.1.
- Decanoyl-CoA (n-C10:0CoA) + Flavin adenine dinucleotide oxidized ⇌ Trans-Dec-2-enoyl-CoA + Flavin adenine dinucleotide reduced in the cytosol. Acyl-CoA dehydrogenase (decanoyl-CoA) (EC 1.3.99.3), encoded by HEP81_RS18830 [WP_037650211_1] or HEP81_RS28615 [WP_037653198_1] or HEP81_RS10415 [WP_037654290_1] or HEP81_RS34570 [WP_037655742_1] or HEP81_RS30195 [WP_037658349_1] or HEP81_RS21660 [WP_037662151_1] or WP_078967601.1.
- (S)-3-Hydroxydecanoyl-CoA + Nicotinamide adenine dinucleotide → 3-Oxodecanoyl-CoA + H+ + Nicotinamide adenine dinucleotide - reduced in the cytosol. 3-hydroxyacyl-CoA dehydrogenase (3-oxodecanoyl-CoA) (EC 1.1.1.35), encoded by HEP81_RS09700 [WP_037655382_1].
- Acetyl-CoA + Dodecanoyl-CoA (n-C12:0CoA) ⇌ 3-Oxotetradecanoyl-CoA + Coenzyme A in the cytosol. Acetyl-CoA C-acyltransferase (dodecanoyl-CoA) (r) (EC 2.3.1.9), encoded by HEP81_RS26900 [WP_037656209_1] or HEP81_RS32170 [WP_037658069_1].
- 3-Oxotetradecanoyl-CoA + H+ + Nicotinamide adenine dinucleotide - reduced ⇌ (S)-3-Hydroxytetradecanoyl-CoA + Nicotinamide adenine dinucleotide in the cytosol. 3-hydroxyacyl-CoA dehydrogenase (3-oxotetradecanoyl-CoA) (EC 1.1.1.35), encoded by HEP81_RS09700 [WP_037655382_1] or HEP81_RS13195 [WP_037656480_1].
- (S)-3-Hydroxytetradecanoyl-CoA + Nicotinamide adenine dinucleotide → 3-Oxotetradecanoyl-CoA + H+ + Nicotinamide adenine dinucleotide - reduced in the cytosol. 3-hydroxyacyl-CoA dehydrogenase (3-oxotetradecanoyl-CoA) (EC 1.1.1.35), encoded by HEP81_RS09700 [WP_037655382_1].
- Acetyl-CoA + Tetradecanoyl-CoA (n-C14:0CoA) ⇌ 3-Oxohexadecanoyl-CoA + Coenzyme A in the cytosol. Acetyl-CoA C-acyltransferase (tetradecanoyl-CoA) (r) (EC 2.3.1.9), encoded by HEP81_RS23430 [WP_037653566_1] or HEP81_RS26900 [WP_037656209_1] or HEP81_RS32170 [WP_037658069_1].
- 3-Oxohexadecanoyl-CoA + H+ + Nicotinamide adenine dinucleotide - reduced ⇌ (S)-3-Hydroxyhexadecanoyl-CoA + Nicotinamide adenine dinucleotide in the cytosol. 3-hydroxyacyl-CoA dehydrogenase (3-oxohexadecanoyl-CoA) (EC 1.1.1.35), encoded by HEP81_RS09700 [WP_037655382_1] or HEP81_RS13195 [WP_037656480_1].
- (S)-3-Hydroxyhexadecanoyl-CoA + Nicotinamide adenine dinucleotide → 3-Oxohexadecanoyl-CoA + H+ + Nicotinamide adenine dinucleotide - reduced in the cytosol. 3-hydroxyacyl-CoA dehydrogenase (3-oxohexadecanoyl-CoA) (EC 1.1.1.35), encoded by HEP81_RS09700 [WP_037655382_1].
- 3-Oxooctadecanoyl-CoA + Coenzyme A ⇌ Acetyl-CoA + Palmitoyl-CoA (n-C16:0CoA) in the cytosol. Acetyl-CoA acyltransferase (hexadecanoyl-CoA), (r), encoded by HEP81_RS26900 [WP_037656209_1] or HEP81_RS32170 [WP_037658069_1].
- Acetyl-CoA + ATP + Bicarbonate → ADP + H+ + Malonyl-CoA + Phosphate in the cytosol. Acetyl-CoA carboxylase (EC 6.4.1.2), encoded by HEP81_RS15110 [WP_037656133_1] and HEP81_RS26460 [WP_078967346_1].
- Acyl carrier protein + Malonyl-CoA ⇌ Coenzyme A + Malonyl-[acyl-carrier protein] in the cytosol. Malonyl-CoA-ACP transacylase (EC 2.3.1.86), encoded by WP_011113096.1 or HEP81_RS26625 [WP_037661519_1] or (WP_011113096.1 and HEP81_RS26615 [WP_037661514_1]).
- Acetyl-ACP + H+ + Malonyl-[acyl-carrier protein] → Acyl carrier protein + Acetoacetyl-ACP + CO2 in the cytosol. Beta-ketoacyl-ACP synthase (EC 2.3.1.86), encoded by HEP81_RS10335 [WP_037654312_1] or HEP81_RS32830 [WP_037658861_1] or fabF [WP_037661512_1] or HEP81_RS11345 [WP_037662261_1] or HEP81_RS11365 [WP_037662262_1] or (HEP81_RS10335 [WP_037654312_1] and fabF [WP_037661512_1]).
- Acyl carrier protein + Acetyl-CoA ⇌ Acetyl-ACP + Coenzyme A in the cytosol. Acetyl-CoA ACP transacylase (EC 2.3.1.86), encoded by HEP81_RS10335 [WP_037654312_1] or HEP81_RS10270 [WP_037654332_1] or fabF [WP_037661512_1] or HEP81_RS11345 [WP_037662261_1] or HEP81_RS11365 [WP_037662262_1] or (HEP81_RS26615 [WP_037661514_1] and HEP81_RS11345 [WP_037662261_1]).
- Acetyl-CoA + H+ + Malonyl-[acyl-carrier protein] → Acetoacetyl-ACP + CO2 + Coenzyme A in the cytosol. Beta-ketoacyl-ACP synthase (2) (EC 2.3.1.180), encoded by HEP81_RS10335 [WP_037654312_1] or HEP81_RS10270 [WP_037654332_1] or fabF [WP_037661512_1] or HEP81_RS11345 [WP_037662261_1] or (HEP81_RS10335 [WP_037654312_1] and fabF [WP_037661512_1]).
- Dodecanoyl-ACP (n-C12:0ACP) + 2 H+ + Malonyl-[acyl-carrier protein] + Nicotinamide adenine dinucleotide phosphate - reduced → (R)-3-Hydroxytetradecanoyl-[acyl-carrier protein] + Acyl carrier protein + CO2 + Nicotinamide adenine dinucleotide phosphate in the cytosol. 3-hydroxy-myristoyl-ACP synthesis, encoded by (fabG [WP_037658091_1] and fabF [WP_037661512_1]) or (HEP81_RS30670 [WP_037651215_1] and HEP81_RS10335 [WP_037654312_1] and fabF [WP_037661512_1]) or (HEP81_RS10335 [WP_037654312_1] and fabG [WP_037658091_1] and fabF [WP_037661512_1]) or (HEP81_RS10335 [WP_037654312_1] and fabF [WP_037661512_1] and HEP81_RS38195 [WP_037662965_1]).
- H+ + Malonyl-[acyl-carrier protein] → Acetyl-ACP + CO2 in the cytosol. Malonyl-ACP decarboxylase (EC 4.1.1.87), encoded by HEP81_RS10335 [WP_037654312_1] or fabF [WP_037661512_1] or HEP81_RS11345 [WP_037662261_1].
- 3-Oxododecanoyl-CoA + Coenzyme A → Acetyl-CoA + Decanoyl-CoA (n-C10:0CoA) in the cytosol. Acetyl-CoA C-acyltransferase (decanoyl-CoA) (r) (EC 2.3.1.9), encoded by HEP81_RS26900 [WP_037656209_1] or HEP81_RS32170 [WP_037658069_1].
- 3-Oxododecanoyl-CoA + H+ + Nicotinamide adenine dinucleotide - reduced ⇌ (S)-3-Hydroxydodecanoyl-CoA + Nicotinamide adenine dinucleotide in the cytosol. 3-hydroxyacyl-CoA dehydrogenase (3-oxododecanoyl-CoA) (EC 1.1.1.35), encoded by HEP81_RS09700 [WP_037655382_1] or HEP81_RS13195 [WP_037656480_1].
- (S)-3-Hydroxydodecanoyl-CoA + Nicotinamide adenine dinucleotide → 3-Oxododecanoyl-CoA + H+ + Nicotinamide adenine dinucleotide - reduced in the cytosol. 3-hydroxyacyl-CoA dehydrogenase (3-oxododecanoyl-CoA) (EC 1.1.1.35), encoded by HEP81_RS09700 [WP_037655382_1].
- 3-Oxooctadecanoyl-CoA + H+ + Nicotinamide adenine dinucleotide - reduced ⇌ (S)-3-Hydroxyoctadecanoyl-CoA + Nicotinamide adenine dinucleotide in the cytosol. 3-hydroxyacyl-CoA dehydrogenase (3-oxooctadecanoyl-CoA), peroxisomal (EC 1.1.1.35), encoded by HEP81_RS09700 [WP_037655382_1] or HEP81_RS13195 [WP_037656480_1].
- (S)-3-Hydroxyoctadecanoyl-CoA + Nicotinamide adenine dinucleotide → 3-Oxooctadecanoyl-CoA + H+ + Nicotinamide adenine dinucleotide - reduced in the cytosol. 3-hydroxyacyl-CoA dehydrogenase (3-oxooctadecanoyl-CoA) (EC 1.1.1.35), encoded by HEP81_RS09700 [WP_037655382_1].

Genes: HEP81_RS31830, HEP81_RS26900, HEP81_RS13125, HEP81_RS05465, HEP81_RS32170, HEP81_RS23430, HEP81_RS15110, HEP81_RS26460, HEP81_RS18830, HEP81_RS28615, HEP81_RS10415, HEP81_RS06935, HEP81_RS34570, HEP81_RS30195, HEP81_RS21660, WP_078967601.1, HEP81_RS10335, HEP81_RS10270, fabF, HEP81_RS11345, HEP81_RS11365, HEP81_RS26615, HEP81_RS34785, HEP81_RS12830, WP_037662171.1, HEP81_RS09700, HEP81_RS15075, HEP81_RS00065, HEP81_RS13195, HEP81_RS32830, fabG, HEP81_RS30670, HEP81_RS38195, WP_011113096.1, HEP81_RS26625